A KEGG organism pathway
Organism: Pyrococcus furiosus DSM 3638 (Prokaryotes > Archaea > Methanobacteriota > Pyrococcus)
The steps and any description are KEGG's general ones. This genome's genes are matched to them by orthology.

[Reactions]
5-Oxoproline => L-Glutamate. ATP + 5-Oxoproline + 2 H2O <=> ADP + Orthophosphate + L-Glutamate (R00251, EC 3.5.2.9). Catalysed by 5-oxoprolinase (ATP-hydrolysing) subunit A: PF1272.
NADP+ => NADPH. Isocitrate + NADP+ <=> 2-Oxoglutarate + CO2 + NADPH + H+ (R00267, EC 1.1.1.42). Catalysed by isocitrate dehydrogenase: PF0202.
Putrescine => Spermidine. S-Adenosylmethioninamine + Putrescine <=> 5'-Methylthioadenosine + Spermidine (R01920, EC 2.5.1.16). Catalysed by spermidine synthase: PF0127.
Cadaverine => Aminopropylcadaverine. S-Adenosylmethioninamine + Cadaverine <=> 5'-Methylthioadenosine + Aminopropylcadaverine (R08359, EC 2.5.1.16). Catalysed by spermidine synthase: PF0127.

[Compounds on the reference map, across all species]
NADPH; NADP+; Acetyl-CoA; L-Glutamate; Glycine; Glutathione; Ascorbate; L-Ornithine; L-Cysteine; Glutathione disulfide; Putrescine; L-Amino acid; Spermidine; gamma-L-Glutamyl-L-cysteine; Spermine; RX; Cys-Gly; Cadaverine; 5-Oxoproline; Trypanothione; R-S-Glutathione; Trypanothione disulfide; Bis-gamma-glutamylcystine; (5-L-Glutamyl)-L-amino acid; Dehydroascorbate; S-Substituted L-cysteine; S-Substituted N-acetyl-L-cysteine; R-S-Cysteinylglycine; Glutathionylspermidine; Glutathionylspermine; Bis(glutathionyl)spermine; Bis(glutathionyl)spermine disulfide; Aminopropylcadaverine; Glutathionylaminopropylcadaverine; Homotrypanothione; Homotrypanothione disulfide; Tryparedoxin; Tryparedoxin disulfide

Name of this pathway: Glutathione metabolism - Pyrococcus furiosus DSM 3638
KEGG pathway pfu00480
Class: Metabolism > Metabolism of other amino acids

[Related pathways]
Arginine biosynthesis; Alanine, aspartate and glutamate metabolism; Cysteine and methionine metabolism; Cyanoamino acid metabolism
